A KEGG organism pathway
Organism: Salinisphaera sp. LB1 (Prokaryotes > Bacteria > other Gammaproteobacteria > Salinisphaera)
Genes are placed on KEGG's reference pathway by orthology. The organism may not use every step.

Genes
- SALB1_1748: Aspartate racemase [K01779; EC 5.1.1.13]

Compounds on the reference map, across all species
L-Serine; Viomycin; Bleomycin B2; Microcystin LR; Gramicidin S; Pristinamycin IA; Mycosubtilin; Tyrocidine; Fengycin; Surfactin; Lichenysin D; Iturin A; Bacillomycin D; Syringomycin; Bacitracin A; Aminomalonyl-[acp]; Colibactin

The pathway described above: Nonribosomal peptide structures - Salinisphaera sp. LB1
KEGG pathway saln01054
Class: Metabolism > Metabolism of terpenoids and polyketides
